Tricarboxylic acid cycle in Hoylesella timonensis CRIS 5C-B1

Class: Carbohydrate metabolism. Proteins placed by automatic annotation (unreviewed entries).

Sub-pathway: succinate from succinyl-CoA (ligase route)
Step 1 of 1: succinate--CoA ligase (ADP-forming) (EC 6.2.1.5); succinate--CoA ligase (GDP-forming) (EC 6.2.1.4). Genes: sucD (HMPREF9019_2200, D1VWS5), sucC (HMPREF9019_2201, D1VWS6)
  succinate + ATP + CoA = succinyl-CoA + ADP + phosphate [RHEA:17661]
  GTP + succinate + CoA = succinyl-CoA + GDP + phosphate [RHEA:22120]
